A KEGG organism pathway
Organism: Electrophorus electricus (electric eel) (Eukaryotes > Animals > Fishes > Gymnotiformes)
Derived from the reference map by orthology, which does not show that the pathway is active here.

## Interactions and regulation (reference wiring, genes placed by orthology)
Key: -> activation, -| inhibition, => induced expression, =| repressed expression, --- binding, -+- dissociation, ..> indirect effect, -/- lost interaction, ... state change.
the complex of igf1ra/igf1rb + ins -> irs1 group (irs1, irs4b, irs2a, irs4a, irs2b, si:ch73-335l21.1)
the complex of igf1ra/igf1rb + ins -> hrasb group (hrasb, hrasa, kras, nras, mrasb, mrasa, rras2, rras, zgc:55558) (indirect effect)
irs1 group -> pik3ca group (pik3ca, pik3cd, pik3cb, pik3r3b, pik3r1)
pik3ca group -> Phosphatidylinositol-3,4,5-trisphosphate (phosphorylation)
Phosphatidylinositol-3,4,5-trisphosphate -> pdpk1a/pdpk1b
pdpk1a/pdpk1b -> akt2 group (akt2, akt1, akt3a, akt3b) (phosphorylation)
akt2 group -| the complex of tsc2 + tsc1b/tsc1a (phosphorylation)
the complex of tsc2 + tsc1b/tsc1a -| rheb/rhebl1
rheb/rhebl1 -> the complex of rptor + deptor/si:dkeyp-97e7.9 + mtor + akt1s1 + mlst8
the complex of rptor + deptor/si:dkeyp-97e7.9 + mtor + akt1s1 + mlst8 -> igbp1; rps6kb1b/113568160 [RPS6KB]
the complex of rptor + deptor/si:dkeyp-97e7.9 + mtor + akt1s1 + mlst8 -| ulk1b/ulk1a/ulk2; atg13 (phosphorylation)
rps6kb1b/113568160 [RPS6KB] -| irs1 group (indirect effect)
igbp1 -> ppp2cb/ppp2cab/ppp2caa
ppp2cb/ppp2cab/ppp2caa -| ulk1b/ulk1a/ulk2 (dephosphorylation)
ulk1b/ulk1a/ulk2 -> atg2a/atg2b; rb1cc1; atg13; becn1; ambra1b; smcr8b/smcr8a (phosphorylation)
ulk1b/ulk1a/ulk2 -> atg14
ulk1b/ulk1a/ulk2 --- atg101
atg13 -> atg9a/atg9b; atg14; vmp1
atg13 --- rb1cc1; atg101
rb1cc1 -> atg16l1/atg16l2
vmp1 -> becn1
becn1 -> nrbf2b; pik3c3
nrbf2b -> pik3c3
pik3c3 -> 1-Phosphatidyl-D-myo-inositol (phosphorylation)
atg14 -> nrbf2b
atg14 --- becn1
atg2a/atg2b --- wipi1 group (wipi1, wipi2, wdr45b, wdr45)
wipi1 group -> atg16l1/atg16l2
ambra1b -> becn1 (phosphorylation)
ambra1b -> traf6
traf6 -> ulk1b/ulk1a/ulk2 (ubiquitination)
hrasb group -> pdpk1a/pdpk1b (indirect effect)
hrasb group -> raf1a/raf1b
raf1a/raf1b -> map2k1/map2k2b/map2k2a (phosphorylation)
map2k1/map2k2b/map2k2a -> mapk1/mapk3 (phosphorylation)
mapk1/mapk3 -> the complex of tsc2 + tsc1b/tsc1a (phosphorylation)
ptenb/ptena -| Phosphatidylinositol-3,4,5-trisphosphate (dephosphorylation)
deptor/si:dkeyp-97e7.9 -| mtor
the complex of tbk1 + tank -> smcr8b/smcr8a (phosphorylation)
the complex of c9orf72 + wdr41 + smcr8b/smcr8a -> rab8a group (rab8a, rab42b, rab39ba, rab39bb)
rab8a group --- GDP
rab8a group --- GTP
rab8a group -> sqstm1
rab1ba/rab1ab/rab1aa -> c9orf72
c9orf72 --- ulk1b/ulk1a/ulk2; atg13; rb1cc1
hif1al/hif1ab/hif1aa -> ddit4/113580945 [DDIT4]; bnip3 (indirect effect)
bnip3 -| rheb/rhebl1; the complex of bcl2b/bcl2a + bcl2l1
the complex of bcl2b/bcl2a + bcl2l1 -| becn1
ddit4/113580945 [DDIT4] -> the complex of tsc2 + tsc1b/tsc1a
prkcda -> mapk9 group (mapk9, mapk8b, mapk8a, mapk10, 113586306 [JNK])
mapk9 group -| the complex of bcl2b/bcl2a + bcl2l1 (phosphorylation)
the complex of rraga + rragca/rragd/rragcb -> the complex of rptor + deptor/si:dkeyp-97e7.9 + mtor + akt1s1 + mlst8
mlst8 --- mtor
stk11 -> prkaa1/prkaa2 (phosphorylation)
prkaa1/prkaa2 -> the complex of tsc2 + tsc1b/tsc1a (phosphorylation)
prkaa1/prkaa2 -| rptor (phosphorylation)
rptor --- mtor
camkk2 -> prkaa1/prkaa2 (phosphorylation)
map3k7 -> prkaa1/prkaa2 (phosphorylation)
prkacba group (prkacba, prkacaa, prkacbb, prkacab) -| prkaa1/prkaa2; ulk1b/ulk1a/ulk2; atg13; gabarapl2 group (gabarapl2, gabarapa, gabarapb, map1lc3cl, map1lc3c, map1lc3a, map1lc3b, zgc:92606) (phosphorylation)
prkacba group -> akt1s1 (phosphorylation)
akt1s1 -| mtor; rptor
itpr1a -| becn1
tp53inp2b/si:ch211-260e23.9 -> vmp1; gabarapl2 group
stx17 -> atg14
supt20h -> atg9a/atg9b
sh3glb1a/sh3glb1b -> uvrag; atg9a/atg9b
uvrag -| atg14 (indirect effect)
uvrag -> rubcn; becn1
rubcn -| pik3c3 (indirect effect)
ern1/ern2 -> mapk9 group (indirect effect)
eif2ak3 -> eif2s1a/eif2s1b (phosphorylation)
eif2ak4 -> eif2s1a/eif2s1b (phosphorylation)
dapk2b group (dapk2b, dapk2a, dapk3, dapk1, 113583025 [DAPK], 113589113 [DAPK]) -> becn1 (phosphorylation)
badb/bada -| the complex of bcl2b/bcl2a + bcl2l1
hmgb1a/hmgb1b -> becn1
pik3r4 -> pik3c3
mtmr3/mtmr4/113577556 [MTMR3_4] -| 1-Phosphatidyl-1D-myo-inositol 3-phosphate (dephosphorylation)
1-Phosphatidyl-1D-myo-inositol 3-phosphate -> wipi1 group; zfyve1/si:ch211-11n16.2
mtmr14 -| 1-Phosphatidyl-1D-myo-inositol 3-phosphate (dephosphorylation)
atg7 -> atg12; gabarapl2 group
atg12 --- atg5
atg10 -> atg12
atg16l1/atg16l2 --- the complex of atg5 + atg12
rab33ba/rab33bb/zgc:101559 -> atg16l1/atg16l2
the complex of atg12 + atg5 + atg16l1/atg16l2 -> atg3
the complex of atg12 + atg5 + atg16l1/atg16l2 -> gabarapl2 group (indirect effect)
atg3 -> gabarapl2 group
prkcq -> gabarapl2 group (indirect effect)
atg4db group (atg4db, atg4b, atg4da, atg4a, atg4c) -> gabarapl2 group
cflara/cflarb -| atg3
Phosphatidylethanolamine --- gabarapl2 group
gabarapl2 group --- sqstm1 group (sqstm1, nbr1a, nbr1b, optn, tax1bp1b, tax1bp1a, wdfy3, 113574823 [CALCOCO2])
sqstm1 group --- uba52/rps27a
stx17 --- snap29
snap29 --- vamp8/si:ch73-234b20.5
ykt6/113588680 [YKT6] --- snap29
snap29 --- stx7l
gabarapl2 group --- epg5; plekhm1; vps11 group (vps11, vps16, vps18, vps33a, vps39, vps41); birc6; gorasp2/gorasp1a
epg5 --- rab7a/rab7b/si:dkey-13a21.4
gorasp2/gorasp1a --- lamp1b/lamp1a/lamp2
vps11 group --- rab7a/rab7b/si:dkey-13a21.4
plekhm1 --- rab7a/rab7b/si:dkey-13a21.4

## Genes
ctsl.1 (113567712): cathepsin L1-like [K01365; EC 3.4.22.15]
vps39 (113567749): vam6/Vps39-like protein [K20183]
pik3r3b (113567981): phosphatidylinositol 3-kinase regulatory subunit gamma isoform X1 [K02649]
113568160: ribosomal protein S6 kinase beta-2-like isoform X1 [K04688; EC 2.7.11.1]
gabarapl2 (113568339): gamma-aminobutyric acid receptor-associated protein-like 2 [K08341]
atg4db (113568380): cysteine protease ATG4D-like isoform X1 [K08342; EC 3.4.22.-]
akt2 (113568414): RAC-beta serine/threonine-protein kinase [K04456; EC 2.7.11.1]
pik3ca (113568728): phosphatidylinositol 4,5-bisphosphate 3-kinase catalytic subunit alpha isoform [K00922; EC 2.7.1.153]
ulk2 (113569687): serine/threonine-protein kinase ULK2 isoform X1 [K08269; EC 2.7.11.1]
hif1al (113569748): hypoxia-inducible factor 1 alpha [K08268]
ppp2cb (113569990): serine/threonine-protein phosphatase 2A catalytic subunit beta isoform [K04382; EC 3.1.3.16]
bcl2b (113570065): apoptosis regulator Bcl-2 isoform X1 [K02161]
zfyve1 (113570180): zinc finger FYVE domain-containing protein 1 [K17603]
gabarapa (113570205): gamma-aminobutyric acid receptor-associated protein [K08341]
prkaa1 (113570222): 5'-AMP-activated protein kinase catalytic subunit alpha-1 [K07198; EC 2.7.11.31]
gorasp2 (113570308): Golgi reassembly-stacking protein 2 [K26797]
deptor (113570591): DEP domain-containing mTOR-interacting protein isoform X1 [K20402]
zgc:92606 (113570646): gamma-aminobutyric acid receptor-associated protein-like 1 [K08341]
atg12 (113570704): ubiquitin-like protein ATG12 [K08336]
vps18 (113570769): vacuolar protein sorting-associated protein 18 homolog [K20181]
wdr45b (113570957): WD repeat domain phosphoinositide-interacting protein 3 [K22991]
mtmr3 (113570991): myotubularin-related protein 3-like [K18082; EC 3.1.3.48, 3.1.3.64, 3.1.3.95]
tax1bp1b (113571160): tax1-binding protein 1 homolog B-like [K21347]
mapk9 (113571260): mitogen-activated protein kinase 9-like [K04440; EC 2.7.11.24]
akt1 (113571342): RAC-alpha serine/threonine-protein kinase isoform X1 [K04456; EC 2.7.11.1]
eif2ak4 (113571420): eIF-2-alpha kinase GCN2 [K16196; EC 2.7.11.1]
ctsbb (113571882): cathepsin B-like [K01363; EC 3.4.22.1]
supt20h (113572200): transcription factor SPT20 homolog isoform X1 [K21245]
rab42b (113572209): ras-related protein Rab-42 [K07925]
rragca (113572219): ras-related GTP-binding protein C [K16186]
raf1a (113572287): RAF proto-oncogene serine/threonine-protein kinase-like isoform X1 [K04366; EC 2.7.11.1]
si:dkey-13a21.4 (113572358): ras-related protein rab7-like [K07897; EC 3.6.5.2]
si:dkeyp-97e7.9 (113572368): DEP domain-containing mTOR-interacting protein-like [K20402]
rheb (113572666): GTP-binding protein Rheb [K07208]
pik3r4 (113572798): phosphoinositide 3-kinase regulatory subunit 4 [K08333; EC 2.7.11.1]
ddit4 (113572807): DNA damage-inducible transcript 4 protein [K08270]
hif1ab (113572960): hypoxia-inducible factor 1 alpha [K08268]
dapk2b (113573184): death-associated protein kinase 2 isoform X1 [K08803; EC 2.7.11.1]
ulk1b (113573444): serine/threonine-protein kinase ULK1 [K21357; EC 2.7.11.1]
camkk2 (113573462): calcium/calmodulin-dependent protein kinase kinase 2-like isoform X1 [K07359; EC 2.7.11.17]
rab39ba (113573464): ras-related protein Rab-39B [K07925]
igf1ra (113573593): insulin-like growth factor 1 receptor [K05087; EC 2.7.10.1]
tsc1b (113573747): LOW QUALITY PROTEIN: hamartin [K07206]
pdpk1a (113573804): 3-phosphoinositide-dependent protein kinase 1-like isoform X1 [K06276; EC 2.7.11.1]
vps41 (113573806): vacuolar protein sorting-associated protein 41 homolog [K20184]
bcl2a (113573821): apoptosis regulator Bcl-2 [K02161]
rraga (113574170): Ras-related GTP-binding protein A/B [K16185]
rhebl1 (113574246): GTP-binding protein Rheb-like [K07208]
mapk8b (113574265): mitogen-activated protein kinase 8 isoform X1 [K04440; EC 2.7.11.24]
lamp1b (113574344): lysosome-associated membrane glycoprotein 1-like [K06528]
cts12 (113574513): cathepsin L1-like isoform X1 [K01365; EC 3.4.22.15]
atg16l2 (113574671): autophagy-related protein 16-2-like isoform X1 [K20868]
113574823: calcium-binding and coiled-coil domain-containing protein 2-like [K21348]
mlst8 (113574859): target of rapamycin complex subunit LST8 isoform X1 [K08266]
nbr1a (113574863): next to BRCA1 gene 1 protein isoform X1 [K17987]
ern1 (113575314): serine/threonine-protein kinase/endoribonuclease IRE1 [K08852; EC 2.7.11.1, 3.1.26.-]
rubcn (113575402): run domain Beclin-1-interacting and cysteine-rich domain-containing protein isoform X1 [K19330]
sh3glb1a (113575635): endophilin-B1-like [K11248]
rras2 (113575754): ras-related protein R-Ras2 [K07830]
atg4b (113575927): cysteine protease ATG4B isoform X1 [K08342; EC 3.4.22.-]
itpr1a (113575990): LOW QUALITY PROTEIN: inositol 1,4,5-trisphosphate receptor type 1-like [K04958]
rab7a (113576002): ras-related protein Rab-7a [K07897; EC 3.6.5.2]
prkcda (113576010): protein kinase C delta type [K06068; EC 2.7.11.13]
113576047: cathepsin L1-like isoform X1 [K01365; EC 3.4.22.15]
hif1aa (113576281): hypoxia-inducible factor 1-alpha [K08268]
irs4b (113576562): insulin receptor substrate 2 [K07187]
lamp1a (113576835): lysosome-associated membrane glycoprotein 1 [K06528]
becn1 (113576843): beclin-1 [K08334]
vps33a (113576944): vacuolar protein sorting-associated protein 33A [K20182]
zgc:101559 (113577094): ras-related protein Rab-33B-like [K07920]
nras (113577375): GTPase NRas [K07828]
tank (113577515): TRAF family member-associated NF-kappa-B activator isoform X1 [K12650]
113577556: myotubularin-related protein 3-like [K18082; EC 3.1.3.48, 3.1.3.64, 3.1.3.95]
mtmr4 (113577572): myotubularin-related protein 4 [K18082; EC 3.1.3.48, 3.1.3.64, 3.1.3.95]
si:ch73-234b20.5 (113577606): vesicle-associated membrane protein 8-like [K08512]
wdr45 (113577619): WD repeat domain phosphoinositide-interacting protein 4 [K22991]
cflara (113577703): CASP8 and FADD-like apoptosis regulator [K04724]
tsc1a (113577927): tuberous sclerosis 1 [K07206]
mapk8a (113578033): mitogen-activated protein kinase 8B isoform X1 [K04440; EC 2.7.11.24]
ppp2cab (113578036): serine/threonine-protein phosphatase 2A catalytic subunit alpha isoform [K04382; EC 3.1.3.16]
rab7b (113578160): ras-related protein rab7-like [K07897; EC 3.6.5.2]
rab39bb (113578283): ras-related protein Rab-39B [K07925]
pik3c3 (113578319): phosphatidylinositol 3-kinase catalytic subunit type 3 isoform X1 [K00914; EC 2.7.1.137]
akt3a (113578378): RAC-gamma serine/threonine-protein kinase isoform X1 [K04456; EC 2.7.11.1]
pdpk1b (113578461): 3-phosphoinositide-dependent protein kinase 1-like isoform X1 [K06276; EC 2.7.11.1]
irs2a (113578495): insulin receptor substrate 2 [K07187]
rptor (113578854): regulatory-associated protein of mTOR [K07204]
vps11 (113579043): vacuolar protein sorting-associated protein 11 homolog [K20179]
dapk2a (113579077): death-associated protein kinase 3-like isoform X1 [K08803; EC 2.7.11.1]
eif2ak3 (113579265): eukaryotic translation initiation factor 2-alpha kinase 3 [K08860; EC 2.7.11.1]
atg14 (113579336): beclin 1-associated autophagy-related key regulator isoform X1 [K17889]
bnip3 (113579364): BCL2/adenovirus E1B 19 kDa protein-interacting protein 3 isoform X1 [K15464]
ptenb (113579468): phosphatidylinositol 3,4,5-trisphosphate 3-phosphatase and dual-specificity protein phosphatase PTEN [K01110; EC 3.1.3.16, 3.1.3.48, 3.1.3.67]
atg3 (113579636): ubiquitin-like-conjugating enzyme ATG3 [K08343]
akt3b (113579639): RAC-gamma serine/threonine-protein kinase-like [K04456; EC 2.7.11.1]
atg4da (113579678): cysteine protease ATG4D-like [K08342; EC 3.4.22.-]
hrasb (113579694): GTPase HRas [K02833]
traf6 (113579696): TNF receptor-associated factor 6 [K03175; EC 2.3.2.27]
badb (113579817): Bcl-2-antagonist of cell death [K02158]
eif2s1a (113579844): translation initiation factor 2 subunit 1 [K03237]
map3k7 (113579878): mitogen-activated protein kinase kinase kinase 7 [K04427; EC 2.7.11.25]
wipi1 (113580266): WD repeat domain phosphoinositide-interacting protein 1 isoform X1 [K17908]
rras (113580274): ras-related protein R-Ras [K07830]
tax1bp1a (113580413): tax1-binding protein 1 homolog A-like isoform X1 [K21347]
raf1b (113580611): RAF proto-oncogene serine/threonine-protein kinase-like [K04366; EC 2.7.11.1]
eif2s1b (113580641): translation initiation factor 2 subunit 1 [K03237]
gabarapb (113580805): gamma-aminobutyric acid receptor-associated protein [K08341]
nbr1b (113580871): next to BRCA1 gene 1 protein-like isoform X1 [K17987]
smcr8b (113580905): guanine nucleotide exchange protein smcr8b-like [K23611]
ern2 (113580907): serine/threonine-protein kinase/endoribonuclease IRE1-like [K08852; EC 2.7.11.1, 3.1.26.-]
113580945: DNA-damage-inducible transcript 4 [K08270]
pik3cd (113581289): phosphatidylinositol 4,5-bisphosphate 3-kinase catalytic subunit delta isoform [K00922; EC 2.7.1.153]
hrasa (113581312): GTPase HRas [K02833]
mrasb (113581478): ras-related protein M-Ras-like [K07831]
rab33ba (113581499): ras-related protein Rab-33B isoform X1 [K07920]
mtmr14 (113581550): myotubularin-related protein 14 isoform X1 [K18086; EC 3.1.3.64, 3.1.3.95]
atg2a (113581573): autophagy-related protein 2 homolog A isoform X1 [K17906]
rb1cc1 (113581641): LOW QUALITY PROTEIN: RB1-inducible coiled-coil protein 1 [K17589]
atg5 (113581711): autophagy protein 5 isoform X1 [K08339]
rab1ba (113581821): ras-related protein Rab-1A-like [K07874]
prkacba (113581910): cAMP-dependent protein kinase catalytic subunit beta isoform X1 [K04345; EC 2.7.11.11]
si:ch211-11n16.2 (113582033): zinc finger FYVE domain-containing protein 1-like isoform X1 [K17603]
rab1ab (113582048): ras-related protein Rab-1A [K07874]
lamp2 (113582653): lysosome-associated membrane glycoprotein 2 isoform X1 [K06528]
atg9a (113582756): autophagy-related protein 9A [K17907]
irs4a (113582842): insulin receptor substrate 2 [K07187]
atg4a (113582865): cysteine protease ATG4A isoform X1 [K08342; EC 3.4.22.-]
rab8a (113582881): ras-related protein Rab-8A [K07901]
stk11 (113582890): serine/threonine-protein kinase STK11 [K07298; EC 2.7.11.1]
113583025: death-associated protein kinase 2-like [K08803; EC 2.7.11.1]
wdr41 (113583159): WD repeat-containing protein 41 [K23610]
atg2b (113583311): autophagy-related protein 2 homolog B isoform X1 [K17906]
ctsb (113583676): cathepsin B [K01363; EC 3.4.22.1]
ykt6 (113583696): synaptobrevin homolog YKT6 [K08516]
napsa (113583729): cathepsin D-like [K01379; EC 3.4.23.5]
atg9b (113583780): autophagy-related protein 9A-like isoform X1 [K17907]
atg7 (113583792): ubiquitin-like modifier-activating enzyme ATG7 isoform X1 [K08337]
optn (113583913): optineurin isoform X1 [K19946]
vps16 (113584066): vacuolar protein sorting-associated protein 16 homolog [K20180]
dapk3 (113584161): death-associated protein kinase 3 isoform X1 [K08803; EC 2.7.11.1]
mtor (113584326): serine/threonine-protein kinase mTOR [K07203; EC 2.7.11.1]
rps6kb1b (113584368): ribosomal protein S6 kinase beta-1 [K04688; EC 2.7.11.1]
vmp1 (113584380): vacuole membrane protein 1 isoform X1 [K21248]
ambra1b (113584511): LOW QUALITY PROTEIN: activating molecule in BECN1-regulated autophagy protein 1 [K17985]
nrbf2b (113584640): nuclear receptor-binding factor 2 [K21246]
cflarb (113584644): CASP8 and FADD-like apoptosis regulator [K04724]
map2k2b (113584672): dual specificity mitogen-activated protein kinase kinase 2-like [K04369; EC 2.7.12.2]
sqstm1 (113584814): sequestosome-1 [K14381]
ulk1a (113584871): serine/threonine-protein kinase ULK1-like isoform X1 [K21357; EC 2.7.11.1]
hmgb1a (113584910): high mobility group protein B1 [K10802]
snap29 (113584920): synaptosomal-associated protein 29 [K08509]
smcr8a (113584954): guanine nucleotide exchange protein SMCR8 [K23611]
pik3cb (113584997): phosphatidylinositol 4,5-bisphosphate 3-kinase catalytic subunit beta isoform isoform X1 [K00922; EC 2.7.1.153]
gorasp1a (113585009): Golgi reassembly-stacking protein [K26797]
map1lc3cl (113585311): microtubule-associated proteins 1A/1B light chain 3C-like [K10435]
mapk1 (113585589): mitogen-activated protein kinase 1 isoform X1 [K04371; EC 2.7.11.24]
atg13 (113585615): autophagy-related protein 13 isoform X1 [K08331]
uba52 (113585963): ubiquitin-60S ribosomal protein L40 [K02927]
bada (113586001): Bcl-2-antagonist of cell death [K02158]
ppp2caa (113586037): serine/threonine-protein phosphatase 2A catalytic subunit alpha isoform-like isoform X1 [K04382; EC 3.1.3.16]
tbk1 (113586262): serine/threonine-protein kinase TBK1 [K05410; EC 2.7.11.10]
mapk10 (113586292): mitogen-activated protein kinase 10 [K04440; EC 2.7.11.24]
113586306: mitogen-activated protein kinase 10-like [K04440; EC 2.7.11.24]
igf1rb (113586501): insulin-like growth factor 1 receptor [K05087; EC 2.7.10.1]
map1lc3c (113586510): microtubule-associated proteins 1A/1B light chain 3C [K10435]
tp53inp2b (113586896): tumor protein p53-inducible nuclear protein 2 isoform X1 [K21247]
akt1s1 (113587138): proline-rich AKT1 substrate 1 [K16184]
atg4c (113587813): cysteine protease ATG4C isoform X1 [K08342; EC 3.4.22.-]
prkacaa (113587857): cAMP-dependent protein kinase catalytic subunit alpha isoform X1 [K04345; EC 2.7.11.11]
prkcq (113587890): protein kinase C theta type isoform X1 [K18052; EC 2.7.11.13]
bcl2l1 (113587984): bcl-2-like protein 1 [K04570]
pik3r1 (113588232): phosphatidylinositol 3-kinase regulatory subunit alpha isoform X1 [K02649]
plekhm1 (113588314): pleckstrin homology domain-containing family M member 1 [K23282]
rab33bb (113588333): ras-related protein Rab-33B-like [K07920]
kras (113588524): GTPase KRas isoform X1 [K07827]
atg16l1 (113588544): autophagy-related protein 16-1 isoform X1 [K17890]
map2k1 (113588584): dual specificity mitogen-activated protein kinase kinase 1 [K04368; EC 2.7.12.2]
113588680: synaptobrevin homolog YKT6-like [K08516]
map2k2a (113588939): dual specificity mitogen-activated protein kinase kinase 2 [K04369; EC 2.7.12.2]
irs1 (113588983): insulin receptor substrate 1 [K16172]
113589113: death-associated protein kinase 2-like [K08803; EC 2.7.11.1]
dapk1 (113589119): death-associated protein kinase 1 [K08803; EC 2.7.11.1]
epg5 (113589216): ectopic P granules protein 5 homolog [K23883]
hmgb1b (113589274): high mobility group protein B1-like [K10802]
map1lc3a (113589347): microtubule-associated proteins 1A/1B light chain 3A [K10435]
wdfy3 (113589352): WD repeat and FYVE domain-containing protein 3 [K22262]
atg101 (113589523): autophagy-related protein 101 [K19730]
uvrag (113589526): UV radiation resistance-associated gene protein [K21249]
vamp8 (113589576): vesicle-associated membrane protein 8-like isoform X1 [K08512]
wipi2 (113589656): WD repeat domain phosphoinositide-interacting protein 2 [K17908]
c9orf72 (113589684): guanine nucleotide exchange C9orf72 homolog isoform X1 [K23609]
prkaa2 (113589709): 5'-AMP-activated protein kinase catalytic subunit alpha-2 [K07198; EC 2.7.11.31]
ctsla (113589718): cathepsin L1-like [K01365; EC 3.4.22.15]
zgc:55558 (113589852): GTPase HRas-like [K07827]
rab7a (113589948): ras-related protein rab7 [K07897; EC 3.6.5.2]
map1lc3b (113590009): microtubule-associated proteins 1A/1B light chain 3B [K10435]
birc6 (113590257): LOW QUALITY PROTEIN: baculoviral IAP repeat-containing protein 6 [K10586; EC 2.3.2.23]
ptena (113590406): phosphatidylinositol 3,4,5-trisphosphate 3-phosphatase and dual-specificity protein phosphatase PTEN-like isoform X1 [K01110; EC 3.1.3.16, 3.1.3.48, 3.1.3.67]
rragd (113590643): Ras-related GTP-binding protein C/D [K16186]
stx17 (113590839): syntaxin-17 [K08491]
rragcb (113590870): Ras-related GTP-binding protein C/D [K16186]
atg10 (113590885): ubiquitin-like-conjugating enzyme ATG10 [K17888]
si:ch73-335l21.1 (113591002): insulin receptor substrate 1 [K16172]
rps27a (113591112): ubiquitin-40S ribosomal protein S27a [K02977]
rab1aa (113591132): ras-related protein ORAB-1-like [K07874]
sh3glb1b (113591231): endophilin-B1-like isoform X1 [K11248]
prkacbb (113591278): cAMP-dependent protein kinase catalytic subunit beta isoform X1 [K04345; EC 2.7.11.11]
tsc2 (113591344): LOW QUALITY PROTEIN: tuberin [K07207]
irs2b (113591396): insulin receptor substrate 2 [K07187]
ins (113591428): insulin [K04526]
si:ch211-260e23.9 (113591784): tumor protein p53-inducible nuclear protein 2 [K21247]
prkacab (113592026): cAMP-dependent protein kinase catalytic subunit alpha-like [K04345; EC 2.7.11.11]
ctsd (113592030): cathepsin D-like [K01379; EC 3.4.23.5]
mapk3 (113592047): mitogen-activated protein kinase 1-like isoform X1 [K04371; EC 2.7.11.24]
mrasa (113592099): ras-related protein M-Ras isoform X1 [K07831]
igbp1 (113592139): immunoglobulin-binding protein 1 [K17606]
stx7l (113592314): syntaxin-7 [K08488]

## Compounds on the reference map, across all species
GDP; GTP; Phosphatidylethanolamine; 1-Phosphatidyl-D-myo-inositol; 1-Phosphatidyl-1D-myo-inositol 3-phosphate; Phosphatidylinositol-3,4,5-trisphosphate

This pathway is Autophagy - animal - Electrophorus electricus (electric eel).
KEGG pathway eee04140
Class: Cellular Processes > Transport and catabolism

Autophagy (or macroautophagy) is a cellular catabolic pathway involving in protein degradation, organelle turnover, and non-selective breakdown of cytoplasmic components, which is evolutionarily conserved among eukaryotes and exquisitely regulated. This progress initiates with production of the autophagosome, a double-membrane intracellular structure of reticular origin that engulfs cytoplasmic contents and ultimately fuses with lysosomes for cargo degradation. Autophagy is regulated in response to extra- or intracellular stress and signals such as starvation, growth factor deprivation and ER stress. Constitutive level of autophagy plays an important role in cellular homeostasis and maintains quality control of essential cellular components.

## Related pathways
MAPK signaling pathway; Protein processing in endoplasmic reticulum; Lysosome biogenesis; mTOR signaling pathway; Insulin signaling pathway
